KDO(2)-lipid A biosynthesis in Pseudooceanicola batsensis HTCC2597

Class: Glycolipid biosynthesis. Proteins placed by automatic annotation (unreviewed entries).

Other members. Genes: acpP (OB2597_04640, A3TSB3)
